# Protein biosynthesis > aminoacyl-tRNA synthetase activities > lysine-tRNA ligase

Organism: Eucalyptus grandis
Source: MapMan bin assignment (PLAZA 5.0)

Genes assigned to this bin (2):
- LOC104435945 (lysine--tRNA ligase, cytoplasmic)
- LOC104422280 (lysine--tRNA ligase, chloroplastic/mitochondrial)

Identifier: 17.2.13
Parent bin: Protein biosynthesis > aminoacyl-tRNA synthetase activities
